Pathway: Aminoacyl-tRNA biosynthesis - Nautilia sp. PV-1
KEGG pathway nap00970
Organism: Nautilia sp. PV-1 (Prokaryotes > Bacteria > Campylobacterota > Nautilia)
The steps and any description are KEGG's general ones. This genome's genes are matched to them by orthology.
Class: Genetic Information Processing > Translation

Reactions
  L-Tyrosine => L-Tyrosyl-tRNA(Tyr). ATP + L-Tyrosine + tRNA(Tyr) <=> AMP + Diphosphate + L-Tyrosyl-tRNA(Tyr) (R02918, EC 6.1.1.1). Catalysed by tyrosyl-tRNA synthetase: C3L23_02685.
  L-Alanine => L-Alanyl-tRNA. ATP + L-Alanine + tRNA(Ala) <=> AMP + Diphosphate + L-Alanyl-tRNA (R03038, EC 6.1.1.7). Catalysed by alanyl-tRNA synthetase: C3L23_00635.
  L-Arginine => L-Arginyl-tRNA(Arg). ATP + L-Arginine + tRNA(Arg) <=> AMP + Diphosphate + L-Arginyl-tRNA(Arg) (R03646, EC 6.1.1.19). Catalysed by arginyl-tRNA synthetase: C3L23_02405.
  L-Asparaginyl-tRNA(Asn) => L-Aspartyl-tRNA(Asn). L-Asparaginyl-tRNA(Asn) + L-Glutamate + Orthophosphate + ADP <=> L-Aspartyl-tRNA(Asn) + L-Glutamine + ATP + H2O (R04212, EC 6.3.5.6). Catalysed by aspartyl-tRNA(Asn)/glutamyl-tRNA(Gln) amidotransferase subunit A: gatA (C3L23_03625); aspartyl-tRNA(Asn)/glutamyl-tRNA(Gln) amidotransferase subunit B: gatB (C3L23_05585); aspartyl-tRNA(Asn)/glutamyl-tRNA(Gln) amidotransferase subunit C: C3L23_05865.
  L-Cysteine => L-Cysteinyl-tRNA(Cys). ATP + L-Cysteine + tRNA(Cys) <=> AMP + Diphosphate + L-Cysteinyl-tRNA(Cys) (R03650, EC 6.1.1.16). Catalysed by cysteinyl-tRNA synthetase: C3L23_04910.
  L-Glutamate => L-Glutamyl-tRNA(Gln). ATP + L-Glutamate + tRNA(Gln) <=> AMP + Diphosphate + L-Glutamyl-tRNA(Gln) (R03651, EC 6.1.1.24). Catalysed by nondiscriminating glutamyl-tRNA synthetase: C3L23_03435.
  Glutaminyl-tRNA => L-Glutamyl-tRNA(Gln). Glutaminyl-tRNA + L-Glutamate + Orthophosphate + ADP <=> L-Glutamyl-tRNA(Gln) + L-Glutamine + ATP + H2O (R03905, EC 6.3.5.7). Catalysed by aspartyl-tRNA(Asn)/glutamyl-tRNA(Gln) amidotransferase subunit A: gatA; aspartyl-tRNA(Asn)/glutamyl-tRNA(Gln) amidotransferase subunit B: gatB; aspartyl-tRNA(Asn)/glutamyl-tRNA(Gln) amidotransferase subunit C: C3L23_05865.
  Glycine => Glycyl-tRNA(Gly). ATP + Glycine + tRNA(Gly) <=> AMP + Diphosphate + Glycyl-tRNA(Gly) (R03654, EC 6.1.1.14). Catalysed by glycyl-tRNA synthetase alpha chain: glyQ (C3L23_07620); glycyl-tRNA synthetase beta chain: C3L23_03840.
  L-Histidine => L-Histidyl-tRNA(His). ATP + L-Histidine + tRNA(His) <=> AMP + Diphosphate + L-Histidyl-tRNA(His) (R03655, EC 6.1.1.21). Catalysed by histidyl-tRNA synthetase: C3L23_01865, C3L23_08690.
  L-Isoleucine => L-Isoleucyl-tRNA(Ile). ATP + L-Isoleucine + tRNA(Ile) <=> AMP + Diphosphate + L-Isoleucyl-tRNA(Ile) (R03656, EC 6.1.1.5). Catalysed by isoleucyl-tRNA synthetase: C3L23_03615.
  L-Leucine => L-Leucyl-tRNA. ATP + L-Leucine + tRNA(Leu) <=> AMP + Diphosphate + L-Leucyl-tRNA (R03657, EC 6.1.1.4). Catalysed by leucyl-tRNA synthetase: C3L23_07750.
  L-Lysine => L-Lysyl-tRNA. ATP + L-Lysine + tRNA(Lys) <=> AMP + Diphosphate + L-Lysyl-tRNA (R03658, EC 6.1.1.6). Catalysed by lysyl-tRNA synthetase, class II: lysS (C3L23_04630).
  L-Methionine => L-Methionyl-tRNA. ATP + L-Methionine + tRNA(Met) <=> AMP + Diphosphate + L-Methionyl-tRNA (R03659, EC 6.1.1.10). Catalysed by methionyl-tRNA synthetase: C3L23_06545.
  L-Methionyl-tRNA + 10-Formyltetrahydrofolate <=> Tetrahydrofolate + N-Formylmethionyl-tRNA (R03940, EC 2.1.2.9). Catalysed by methionyl-tRNA formyltransferase: C3L23_01610.
  L-Phenylalanine => L-Phenylalanyl-tRNA(Phe). ATP + L-Phenylalanine + tRNA(Phe) <=> AMP + Diphosphate + L-Phenylalanyl-tRNA(Phe) (R03660, EC 6.1.1.20). Catalysed by phenylalanyl-tRNA synthetase alpha chain: C3L23_04680; phenylalanyl-tRNA synthetase beta chain: C3L23_04685.
  L-Proline => L-Prolyl-tRNA(Pro). ATP + L-Proline + tRNA(Pro) <=> AMP + Diphosphate + L-Prolyl-tRNA(Pro) (R03661, EC 6.1.1.15). Catalysed by prolyl-tRNA synthetase: C3L23_05435.
  L-Serine => L-Seryl-tRNA(Ser). ATP + L-Serine + tRNA(Ser) <=> AMP + Diphosphate + L-Seryl-tRNA(Ser) (R03662, EC 6.1.1.11). Catalysed by seryl-tRNA synthetase: C3L23_00395.
  L-Threonine => L-Threonyl-tRNA(Thr). ATP + L-Threonine + tRNA(Thr) <=> AMP + Diphosphate + L-Threonyl-tRNA(Thr) (R03663, EC 6.1.1.3). Catalysed by threonyl-tRNA synthetase: C3L23_07040.
  L-Tryptophan => L-Tryptophanyl-tRNA(Trp). ATP + L-Tryptophan + tRNA(Trp) <=> AMP + Diphosphate + L-Tryptophanyl-tRNA(Trp) (R03664, EC 6.1.1.2). Catalysed by tryptophanyl-tRNA synthetase: trpS (C3L23_00710).
  L-Valine => L-Valyl-tRNA(Val). ATP + L-Valine + tRNA(Val) <=> AMP + Diphosphate + L-Valyl-tRNA(Val) (R03665, EC 6.1.1.9). Catalysed by valyl-tRNA synthetase: C3L23_04300.
  L-Aspartate => L-Aspartyl-tRNA(Asp). tRNA(Asp) + L-Aspartate + ATP <=> L-Aspartyl-tRNA(Asp) + Diphosphate + AMP (R05577, EC 6.1.1.12). Catalysed by aspartyl-tRNA synthetase: C3L23_05330.
  L-Glutamate => L-Glutamyl-tRNA(Glu). tRNA(Glu) + L-Glutamate + ATP <=> L-Glutamyl-tRNA(Glu) + Diphosphate + AMP (R05578, EC 6.1.1.17, 6.1.1.24). Catalysed by glutamyl-tRNA synthetase: C3L23_00595; nondiscriminating glutamyl-tRNA synthetase: C3L23_03435.
  L-Serine => L-Seryl-tRNA(Sec). ATP + L-Serine + tRNA(Sec) <=> AMP + Diphosphate + L-Seryl-tRNA(Sec) (R08218, EC 6.1.1.11). Catalysed by seryl-tRNA synthetase: C3L23_00395.
  L-Seryl-tRNA(Sec) => L-Selenocysteinyl-tRNA(Sec). L-Seryl-tRNA(Sec) + Selenophosphoric acid <=> L-Selenocysteinyl-tRNA(Sec) + Orthophosphate (R08219, EC 2.9.1.1). Catalysed by L-seryl-tRNA(Ser) seleniumtransferase: C3L23_06950.

Other genes on the map
  C3L23_00375: tRNA-Ala [K14218]
  C3L23_03715: tRNA-Ala [K14218]
  C3L23_09215: tRNA-Ala [K14218]
  C3L23_08340: tRNA-Ala [K14218]
  C3L23_00800: tRNA-Ala [K14218]
  C3L23_08985: tRNA-Arg [K14219]
  C3L23_05055: tRNA-Arg [K14219]
  C3L23_05765: tRNA-Arg [K14219]
  C3L23_08980: tRNA-Arg [K14219]
  C3L23_09260: tRNA-Asn [K14220]
  C3L23_08200: tRNA-Asn [K14220]
  C3L23_03320: tRNA-Asp [K14221]
  C3L23_02260: tRNA-Asp [K14221]
  C3L23_00460: tRNA-Cys [K14222]
  C3L23_06255: tRNA-Gln [K14223]
  C3L23_03310: tRNA-Glu [K14224]
  C3L23_02270: tRNA-Glu [K14224]
  C3L23_00465: tRNA-Gly [K14225]
  C3L23_00835: tRNA-Gly [K14225]
  C3L23_00855: tRNA-Gly [K14225]
  C3L23_09255: tRNA-Gly [K14225]
  C3L23_08975: tRNA-His [K14226]
  C3L23_03710: tRNA-Ile [K14227]
  C3L23_00795: tRNA-Ile [K14227]
  C3L23_08345: tRNA-Ile [K14227]
  C3L23_09220: tRNA-Ile [K14227]
  C3L23_00455: tRNA-Leu [K14228]
  C3L23_05295: tRNA-Leu [K14228]
  C3L23_08990: tRNA-Leu [K14228]
  C3L23_05605: tRNA-Leu [K14228]
  C3L23_02275: tRNA-Lys [K14229]
  C3L23_03305: tRNA-Lys [K14229]
  C3L23_06250: tRNA-Met [K14230]
  C3L23_02800: tRNA-Met [K14230]
  C3L23_07805: tRNA-Met [K14230]
  C3L23_01465: tRNA-Phe [K14231]
  C3L23_02805: tRNA-Phe [K14231]
  C3L23_08970: tRNA-Pro [K14232]
  C3L23_02110: tRNA-Ser [K14233]
  C3L23_00450: tRNA-Ser [K14233]
  C3L23_07775: tRNA-Ser [K14233]
  C3L23_00825: tRNA-Thr [K14234]
  C3L23_00840: tRNA-Thr [K14234]
  C3L23_00860: tRNA-Trp [K14235]
  C3L23_00830: tRNA-Tyr [K14236]
  C3L23_07280: tRNA-Val [K14237]
  C3L23_02265: tRNA-Val [K14237]
  C3L23_03315: tRNA-Val [K14237]
  C3L23_07025: tRNA-Sec [K14238]
